Organism: Hordeum vulgare
Source: MapMan bin assignment (PLAZA 5.0)

Genes assigned to this bin (1):
- Horvu_MOREX_7H01G649000

MapMan bin: Nucleotide metabolism > purines > catabolism > allantoate amidohydrolase (AAH)
Identifier: 6.1.5.8
Parent bin: Nucleotide metabolism > purines > catabolism
